One subsystem of Path2Models BMID000000140346, a genome-scale metabolic model of Blochmannia floridanus: 10 reactions and 6 genes.
The model assigns no subsystems; reactions are grouped by the KEGG pathway of their KEGG reaction, so a group may be only a fragment of its pathway. Arrows are two-way because the pipeline did not curate directions.

1. L-Glutamate:ammonia ligase (ADP-forming), EC 6.3.1.2
   H(+) + L-glutamine zwitterion + ADP + phosphate <-> NH4(+) + ATP + L-glutamate  (intracellular)
   Genes: Bfl618 or MetaCyc_GHF7_618_MONOMER

2. glycine synthase, EC 1.4.4.2, 1.8.1.4, 2.1.2.10
   glycine + (6S)-5,6,7,8-tetrahydrofolate + NAD(+) <-> NADH(2-) + CO(2) + NH4(+) + (6R)-5,10-methylenetetrahydrofolate  (intracellular)
   Genes: MetaCyc_GHF7_151_MONOMER

3. 5,10-Methylenetetrahydrofolate:glycine hydroxymethyltransferase, EC 2.1.2.1
   (6R)-5,10-methylenetetrahydrofolate + H2O + glycine <-> L-serine + (6S)-5,6,7,8-tetrahydrofolate  (intracellular)
   Genes: Bfl536 or MetaCyc_GHF7_536_MONOMER

4. L-Serine:glyoxylate aminotransferase, EC 2.6.1.45
   L-serine + glyoxylate <-> glycine + 3-hydroxypyruvate  (intracellular)
   Genes: Bfl536

5. 10-Formyltetrahydrofolate amidohydrolase, EC 3.5.1.10
   H2O + 10-formyltetrahydrofolate(2-) <-> H(+) + formate + (6S)-5,6,7,8-tetrahydrofolate  (intracellular)

6. N-Formyl-L-methionine amidohydrolase, EC 3.5.1.31
   H2O + N-formyl-L-methioninate <-> formate + L-methionine zwitterion  (intracellular)
   Genes: MetaCyc_GHF7_219_MONOMER

7. (S)-malate:NAD+ oxidoreductase, EC 1.1.1.299, 1.1.1.37, 1.1.1.38
   H(+) + NADH(2-) + oxaloacetate <-> NAD(+) + (S)-malate  (intracellular)

8. citrate hydro-lyase (cis-aconitate-forming), EC 4.2.1.3, 4.2.1.4
   H2O + cis-aconitate(3-) <-> citrate  (intracellular)

9. acetyl-CoA:oxaloacetate C-acetyltransferase (thioester-hydrolysing), EC 2.3.3.1, 2.3.3.3, 4.1.3.7
   H2O + acetyl-CoA(4-) + oxaloacetate <-> H(+) + CoA + citrate  (intracellular)

10. hydrogen-peroxide:hydrogen-peroxide oxidoreductase, EC 1.11.1.21, 1.11.1.6
   2 H2O + dioxygen <-> 2 hydrogen peroxide  (intracellular)

Genes: Bfl618, MetaCyc_GHF7_618_MONOMER, Bfl536, MetaCyc_GHF7_536_MONOMER, MetaCyc_GHF7_219_MONOMER, MetaCyc_GHF7_151_MONOMER

Subsystem: Glyoxylate and dicarboxylate metabolism